Peptidoglycan recycling in Spirosoma linguale DSM 74

Class: Cell wall biogenesis. Proteins placed by automatic annotation (unreviewed entries).

Member: anhydro-N-acetylmuramic acid kinase (EC 2.7.1.170). Genes: anmK (Slin_5693, D2QS76)
  1,6-anhydro-N-acetyl-beta-muramate + ATP + H2O = N-acetyl-D-muramate 6-phosphate + ADP + H(+) [RHEA:24952]
